Organism: Paraburkholderia eburnea. Proteins placed by automatic annotation (unreviewed entries).

Sub-pathway: sn-glycerol 3-phosphate from glycerol
Step 1 of 1: glycerol kinase (EC 2.7.1.30). Genes: glpK (B0G62_104298, A0A2S4MEC0)
  glycerol + ATP = sn-glycerol 3-phosphate + ADP + H(+) [RHEA:21644]

Pathway: glycerol degradation via glycerol kinase pathway (polyol metabolism) in Paraburkholderia eburnea.
